Prostaglandin biosynthesis in Callorhinchus milii

Class: Lipid metabolism. Proteins placed by automatic annotation (unreviewed entries).

Member: prostaglandin-E synthase (EC 5.3.99.3). Genes: K4FV35, V9KAC9, V9KSH3, V9L0V3, ptgesl (A0A4W3J5M3)
  prostaglandin H2 = prostaglandin E2 [RHEA:12893]
  prostaglandin H2 = (12S)-hydroxy-(5Z,8E,10E)-heptadecatrienoate + malonaldehyde [RHEA:48644]
Member. Genes: V9KI63, ptgs2b (A0A4W3JED9)
  (9Z,12Z)-octadecadienoate + AH2 + O2 = (9R)-hydroxy-(10E,12Z)-octadecadienoate + A + H2O [RHEA:75447]
  (9Z,12Z)-octadecadienoate + AH2 + O2 = (9S)-hydroxy-(10E,12Z)-octadecadienoate + A + H2O [RHEA:75459]
  (9Z,12Z)-octadecadienoate + AH2 + O2 = (13S)-hydroxy-(9Z,11E)-octadecadienoate + A + H2O [RHEA:75451]
  (9Z,12Z)-octadecadienoate + AH2 + O2 = (13R)-hydroxy-(9Z,11E)-octadecadienoate + A + H2O [RHEA:75455]
Member. Genes: LOC103184666 (A0A4W3IV80), ptgs2b (A0A4W3JUA5)
  (9Z,12Z)-octadecadienoate + AH2 + O2 = (13S)-hydroxy-(9Z,11E)-octadecadienoate + A + H2O [RHEA:75451]
  (9Z,12Z)-octadecadienoate + AH2 + O2 = (13R)-hydroxy-(9Z,11E)-octadecadienoate + A + H2O [RHEA:75455]
  (9Z,12Z)-octadecadienoate + AH2 + O2 = (9R)-hydroxy-(10E,12Z)-octadecadienoate + A + H2O [RHEA:75447]
  (9Z,12Z)-octadecadienoate + AH2 + O2 = (9S)-hydroxy-(10E,12Z)-octadecadienoate + A + H2O [RHEA:75459]
Member. Genes: V9KFA2, ptgs2b (A0A4W3JHA1)
  (9Z,12Z)-octadecadienoate + AH2 + O2 = (13S)-hydroxy-(9Z,11E)-octadecadienoate + A + H2O [RHEA:75451]
  (9Z,12Z)-octadecadienoate + AH2 + O2 = (13R)-hydroxy-(9Z,11E)-octadecadienoate + A + H2O [RHEA:75455]
  (9Z,12Z)-octadecadienoate + AH2 + O2 = (9S)-hydroxy-(10E,12Z)-octadecadienoate + A + H2O [RHEA:75459]
  (9Z,12Z)-octadecadienoate + AH2 + O2 = (9R)-hydroxy-(10E,12Z)-octadecadienoate + A + H2O [RHEA:75447]
Member. Genes: LOC103184666 (A0A4W3ISC7)
  (9Z,12Z)-octadecadienoate + AH2 + O2 = (9S)-hydroxy-(10E,12Z)-octadecadienoate + A + H2O [RHEA:75459]
  (9Z,12Z)-octadecadienoate + AH2 + O2 = (9R)-hydroxy-(10E,12Z)-octadecadienoate + A + H2O [RHEA:75447]
  (9Z,12Z)-octadecadienoate + AH2 + O2 = (13S)-hydroxy-(9Z,11E)-octadecadienoate + A + H2O [RHEA:75451]
  (9Z,12Z)-octadecadienoate + AH2 + O2 = (13R)-hydroxy-(9Z,11E)-octadecadienoate + A + H2O [RHEA:75455]
